Protein homeostasis > ubiquitin-proteasome system > ubiquitin-fold protein conjugation > ubiquitin conjugation (ubiquitylation) > ubiquitin-ligase E3 activities > RING-domain E3 ligase activities > RING-C2-class E3 ligase
Musa acuminata, MapMan bin assignment (PLAZA 5.0)

Identifier: 19.2.2.1.4.3.1
Parent bin: Protein homeostasis > ubiquitin-proteasome system > ubiquitin-fold protein conjugation > ubiquitin conjugation (ubiquitylation) > ubiquitin-ligase E3 activities > RING-domain E3 ligase activities

Genes assigned to this bin (6):
Ma07_g12020 Ma04_g13010 Ma04_g04100 Ma07_g19780 Ma03_g29450 Ma10_g29630
